Organism: Gossypium hirsutum
Source: MapMan bin assignment (PLAZA 5.0)

Genes assigned to this bin (4):
Gohir.D01G154700, Gohir.A01G155400, Gohir.D12G152500, Gohir.A12G148600

MapMan bin: Protein modification > targeting peptide maturation > endomembrane system > SPC endoplasmic signal peptidase complex > component SPCs1
Identifier: 18.11.1.1.2
Parent bin: Protein modification > targeting peptide maturation > endomembrane system > SPC endoplasmic signal peptidase complex
